Target: Wdr38
Organism: Mus musculus (translated from human by orthology)
Evidence: text mining, prediction, high-throughput screens or automatic expansion of pathway diagrams; not curated as such by hand
Identifier: Q9D994
Protein name: WD repeat-containing protein 38

Text-mined or predicted regulation:
- Transcription factors without a cited paper, each regulates transcription of Wdr38: Cebpa, E2f4, Egr1, Foxp1, Hnf4a, Stat1, Tfap2c, Vdr [PAZAR, DoRothEA confidence D]; Ctcf [ENCODE-proximal, HOCOMOCO, JASPAR, PAZAR, DoRothEA confidence C]; Rad21, Smc3 [ENCODE-proximal]